Pathway: Sphingolipid metabolism - Serratia proteamaculans
KEGG pathway spe00600
Organism: Serratia proteamaculans (Prokaryotes > Bacteria > Enterobacteria > Serratia)
Genes are placed on KEGG's reference pathway by orthology. The organism may not use every step.
Class: Metabolism > Lipid metabolism

Reactions:
- Digalactosylceramide => Galactosylceramide. Digalactosylceramide + H2O <=> Galactosylceramide + D-Galactose (R04019, EC 3.2.1.22). Catalysed by alpha-galactosidase: Spro_3103.
- Lactosylceramide => Glucosylceramide. Lactosylceramide + H2O <=> Glucosylceramide + D-Galactose (R03355, EC 3.2.1.23). Catalysed by beta-galactosidase: Spro_3173.
- Gangliotriaosylceramide-II3 sulfate => Lactosylceramide sulfate. Gangliotriaosylceramide-II3 sulfate + H2O <=> Lactosylceramide sulfate + N-Acetyl-D-galactosamine (R12963, EC 3.2.1.52). Catalysed by hexosaminidase: Spro_0536, Spro_1232.
- Globoside => alpha-D-Galactosyl-(1->4)-beta-D-galactosyl-(1->4)-beta-D-glucosyl-(1<->1)-ceramide. alpha-D-Galactosyl-(1->4)-beta-D-galactosyl-(1->4)-beta-D-glucosyl-(1<->1)-ceramide + N-Acetyl-D-galactosamine <=> Globoside + H2O (R04184, EC 3.2.1.52). Catalysed by hexosaminidase: Spro_0536, Spro_1232.
- alpha-D-Galactosyl-(1->4)-beta-D-galactosyl-(1->4)-beta-D-glucosyl-(1<->1)-ceramide => Lactosylceramide. alpha-D-Galactosyl-(1->4)-beta-D-galactosyl-(1->4)-beta-D-glucosyl-(1<->1)-ceramide + H2O <=> D-Galactose + Lactosylceramide (R03618, EC 3.2.1.22). Catalysed by alpha-galactosidase: Spro_3103.
- N-Acetyl-D-galactosaminyl-(N-acetylneuraminyl)-D-galactosyl-D-glucosylceramide => GM3. N-Acetyl-D-galactosaminyl-(N-acetylneuraminyl)-D-galactosyl-D-glucosylceramide + H2O <=> GM3 + N-Acetyl-D-galactosamine (R04586, EC 3.2.1.52). Catalysed by hexosaminidase: Spro_0536, Spro_1232.
- GA2 => Lactosylceramide. GA2 + H2O <=> Lactosylceramide + N-Acetyl-D-galactosamine (R03492, EC 3.2.1.52). Catalysed by hexosaminidase: Spro_0536, Spro_1232.
